MapMan bin: Chromatin organisation > DNA methylation > RNA-directed DNA methylation (RdDM) pathway > non-canonical RdDM pathway > protein factor (NERD)
Species: Schrenkiella parvula
Database: MapMan bin assignment (PLAZA 5.0)
Identifier: 12.5.1.15.1
Parent bin: Chromatin organisation > DNA methylation > RNA-directed DNA methylation (RdDM) pathway > non-canonical RdDM pathway

Genes assigned to this bin (2):
- Sp3g29760
- Sp5g11090
